Organism: Finegoldia magna ATCC 29328, genome GCF_000010185.1 (Tissierellia); 1 of 12 orthologous groups of one pathway present.

- AtpE, FoF1-type ATP synthase, membrane subunit c/Archaeal/vacuolar-type H+-ATPase, subunit K (COG0636; EC 7.1.2.2): FMG_RS06165 (WP_002837222.1, 139 aa)
  ATP + H2O + 4 H(+)(in) = ADP + phosphate + 5 H(+)(out)
Not found in this genome: AtpA (COG0056), AtpD (COG0055), AtpG (COG0224), AtpH (COG0712), AtpC (COG0355), AtpB (COG0356), AtpF (COG0711), AtpI (COG3312), AtpZ (COG5336), Atp1 (COG5756), AtpR (COG5757)

Pathway or system: FoF1-type ATP synthase.
